# Cell wall organisation > hemicellulose > xylan > modification and degradation > xylan O-acetyltransferase (XOAT)

Organism: Oryza sativa ssp. indica
Source: MapMan bin assignment (PLAZA 5.0)

Genes assigned to this bin (13):
OsR498G0102265100.01, OsR498G0305736100.01, OsR498G0305738500.01, OsR498G0307277400.01, OsR498G0307278600.01, OsR498G0307279400.01, OsR498G0510618200.01, OsR498G0511019800.01, OsR498G0715013600.01, OsR498G1119287100.01, OsR498G1119294100.01, OsR498G1220795300.01, OsR498G1220800900.01

Identifier: 21.2.2.2.2
Parent bin: Cell wall organisation > hemicellulose > xylan > modification and degradation
